Glycerolipid metabolism - Candidatus Hydrogenisulfobacillus filiaventi
KEGG pathway hfv00561
Organism: Candidatus Hydrogenisulfobacillus filiaventi (Prokaryotes > Bacteria > Clostridia > Hydrogenisulfobacillus)
Projected from a reference pathway through KEGG orthologs, so not all of it need apply to this organism.
Class: Metabolism > Lipid metabolism

## Sulfoquinovosyldiacylglycerol (SQDG) biosynthesis, glucose-1P => SQDG (module M01048, partly present)
Step 1: D-Glucose 1-phosphate => UDP-glucose. Reaction R00289. No gene is listed for this step.
Step 2: UDP-glucose => UDP-6-sulfoquinovose. UDP-glucose + Sulfite <=> UDP-6-sulfoquinovose + H2O (R05775, EC 3.13.1.1). Catalysed by UDP-sulfoquinovose synthase: agl (R50_0584).
Step 3: UDP-6-sulfoquinovose + 1,2-Diacyl-sn-glycerol => Sulfoquinovosyldiacylglycerol. UDP-6-sulfoquinovose + 1,2-Diacyl-sn-glycerol <=> Sulfoquinovosyldiacylglycerol + UDP (R06867). Catalysed by sulfoquinovosyltransferase: mgtA (R50_2388).

## Further reactions
- 1-Acyl-sn-glycerol 3-phosphate => Phosphatidate. Phosphatidate + CoA <=> 1-Acyl-sn-glycerol 3-phosphate + Acyl-CoA (R02241, EC 2.3.1.51). Catalysed by 1-acyl-sn-glycerol-3-phosphate acyltransferase: R50_1211.
- Acyl phosphate + sn-Glycerol 3-phosphate => 1-Acyl-sn-glycerol 3-phosphate. Acyl phosphate + sn-Glycerol 3-phosphate <=> 1-Acyl-sn-glycerol 3-phosphate + Orthophosphate (R12241, EC 2.3.1.275). Catalysed by acyl phosphate:glycerol-3-phosphate acyltransferase: plsY (R50_1767).
- 1,2-Diacyl-sn-glycerol => Phosphatidate. ATP + 1,2-Diacyl-sn-glycerol <=> ADP + Phosphatidate (R02240, EC 2.7.1.107). Catalysed by diacylglycerol kinase (ATP): R50_2123; diacylglycerol kinase (ATP): R50_0409.
- 1,2-Diacyl-sn-glycerol => 3-D-Glucosyl-1,2-diacylglycerol. UDP-glucose + 1,2-Diacyl-sn-glycerol <=> UDP + 3-D-Glucosyl-1,2-diacylglycerol (R02689, EC 2.4.1.315). Catalysed by processive 1,2-diacylglycerol beta-glucosyltransferase: R50_0822, R50_1156.
- 3-D-Glucosyl-1,2-diacylglycerol => Diglucosyldiacylglycerol. 3-D-Glucosyl-1,2-diacylglycerol + UDP-glucose <=> Diglucosyldiacylglycerol + UDP (R04377, EC 2.4.1.315). Catalysed by processive 1,2-diacylglycerol beta-glucosyltransferase: R50_0822, R50_1156.
- Glycerone => Glycerone phosphate. Phosphoenolpyruvate + Glycerone <=> Pyruvate + Glycerone phosphate (R01012, EC 2.7.1.121). Catalysed by phosphoenolpyruvate---glycerone phosphotransferase subunit DhaK: dhaK (R50_2686); phosphoenolpyruvate---glycerone phosphotransferase subunit DhaL: dhaL (R50_2687).
- D-Glycerate => 2-Phospho-D-glycerate. D-Glycerate + ATP <=> 2-Phospho-D-glycerate + ADP (R08572, EC 2.7.1.165). Catalysed by glycerate 2-kinase: R50_2713.
- Acyl-[acyl-carrier protein] => Acyl phosphate. Acyl-[acyl-carrier protein] + Orthophosphate <=> Acyl phosphate + Acyl-carrier protein (R12240, EC 2.3.1.274). Catalysed by phosphate acyltransferase: plsX (R50_1615).
